Amino acid metabolism > biosynthesis > shikimate family > phenylalanine and tyrosine > arogenate dehydrogenase (ADH)
Quercus lobata, MapMan bin assignment (PLAZA 5.0)

Identifier: 4.1.5.2.3
Parent bin: Amino acid metabolism > biosynthesis > shikimate family > phenylalanine and tyrosine

Genes assigned to this bin (2):
- LOC115954823 (arogenate dehydrogenase 1, chloroplastic)
- QL02p090423
